N(7)-methylguanine-tRNA biosynthesis in Dyadobacter koreensis

Class: tRNA modification. Proteins placed by automatic annotation (unreviewed entries).

Member: tRNA (guanine(46)-N(7))-methyltransferase (EC 2.1.1.33). Genes: trmB (SAMN04487995_2671, A0A1H6UQD2)
  guanosine(46) in tRNA + S-adenosyl-L-methionine = N(7)-methylguanosine(46) in tRNA + S-adenosyl-L-homocysteine [RHEA:42708]
